Type IVB secretion/DNA transfer system in Archangium gephyra DSM 2261

Genome GCF_001027285.1 (Myxococcota); 1 of 7 orthologous groups present.

- DotG, Type IVB secretion/DNA transfer system protein DotG/IcmE, contains pentapeptide repeats (COG1357): AA314_RS00710 (WP_169800614.1, 246 aa), AA314_RS00715 (WP_082174874.1, 247 aa), AA314_RS07025 (WP_047854805.1, 341 aa), AA314_RS10835 (WP_053066290.1, 263 aa), AA314_RS19485 (WP_169800708.1, 254 aa), AA314_RS41785 (WP_047860087.1, 494 aa), AA314_RS45530 (WP_047860660.1, 212 aa), AA314_RS54540 (WP_053065959.1, 1747 aa)
Not found in this genome: DotC (COG6034), DotD (COG6035), DotE (COG6036), DotF (COG6037), DotH (COG6038), DotN (COG6039)
